A KEGG organism pathway
Organism: Gorilla gorilla gorilla (western lowland gorilla) (Eukaryotes > Animals > Mammals > Primates) (part 2 of 2)
The steps and any description are KEGG's general ones. This genome's genes are matched to them by orthology.

## Genes
- 101129231: 60S ribosomal protein L36a-like [K02929]
- RPL36AL (101130720): 60S ribosomal protein L36a-like [K02929]
- 101130806: 60S ribosomal protein L36a-like [K02929]
- 101132335: 60S ribosomal protein L36a-like [K02929]
- 101133427: 60S ribosomal protein L36a-like [K02929]
- 101134151: 60S ribosomal protein L36a-like [K02929]
- RPL36A (101135216): 60S ribosomal protein L36a [K02929]
- 101143702: 60S ribosomal protein L36a-like [K02929]
- 101147931: 60S ribosomal protein L36a-like [K02929]
- 101152497: 60S ribosomal protein L36a-like [K02929]
- 109027138: 60S ribosomal protein L36a-like [K02929]
- 115930543: 60S ribosomal protein L36a-like [K02929]
- 134757904: large subunit ribosomal protein L44e [K02929]
- 134759033: large subunit ribosomal protein L44e [K02929]
- 101128917: large subunit ribosomal protein L4e [K02930]
- RPL4 (101140353): 60S ribosomal protein L4 [K02930]
- 101152765: 60S ribosomal protein L5-like [K02932]
- RPL5 (101153409): 60S ribosomal protein L5 isoform X1 [K02932]
- 109028840: 60S ribosomal protein L5-like [K02932]
- RPL6 (101125884): 60S ribosomal protein L6 isoform X1 [K02934]
- 101154270: large subunit ribosomal protein L6e [K02934]
- 101132879: large subunit ribosomal protein L7Ae [K02936]
- 101134166: large subunit ribosomal protein L7Ae [K02936]
- 101143037: large subunit ribosomal protein L7Ae [K02936]
- RPL7A (101148478): 60S ribosomal protein L7a [K02936]
- 101150321: large subunit ribosomal protein L7Ae [K02936]
- 101133864: large subunit ribosomal protein L7e [K02937]
- 101150435: large subunit ribosomal protein L7e [K02937]
- 101152267: large subunit ribosomal protein L7e [K02937]
- RPL7 (101153025): 60S ribosomal protein L7 isoform X1 [K02937]
- 109026322: large subunit ribosomal protein L7e [K02937]
- 115930210: large subunit ribosomal protein L7e [K02937]
- 115931286: large subunit ribosomal protein L7e [K02937]
- 129527576: large subunit ribosomal protein L7e [K02937]
- RPL8 (101151712): 60S ribosomal protein L8 [K02938]
- 101125611: large subunit ribosomal protein L9e [K02940]
- 101132018: 60S ribosomal protein L9-like [K02940]
- 101135421: large subunit ribosomal protein L9e [K02940]
- RPL9 (101135867): 60S ribosomal protein L9 [K02940]
- 101138942: large subunit ribosomal protein L9e [K02940]
- 101144800: 60S ribosomal protein L9-like [K02940]
- RPLP0 (101128778): 60S acidic ribosomal protein P0 [K02941]
- 101133218: large subunit ribosomal protein LP0 [K02941]
- 129525227: large subunit ribosomal protein LP0 [K02941]
- 101137667: large subunit ribosomal protein LP1 [K02942]
- 101146853: 60S acidic ribosomal protein P1-like isoform X1 [K02942]
- RPLP1 (101150798): 60S acidic ribosomal protein P1 [K02942]
- 109028674: 60S acidic ribosomal protein P1-like [K02942]
- RPLP2 (101146218): 60S acidic ribosomal protein P2 [K02943]
- 101128093: small subunit ribosomal protein S10e [K02947]
- 101137229: 40S ribosomal protein S10 [K02947]
- 101139046: small subunit ribosomal protein S10e [K02947]
- 101152403: putative 40S ribosomal protein S10-like [K02947]
- 101152782: 40S ribosomal protein S10-like [K02947]
- 109025084: 40S ribosomal protein S10 [K02947]
- 115931945: 40S ribosomal protein S10-like [K02947]
- 101126954: 40S ribosomal protein S11-like [K02949]
- RPS11 (101142140): 40S ribosomal protein S11 [K02949]
- RPS12 (101127134): 40S ribosomal protein S12 [K02951]
- 101142199: small subunit ribosomal protein S12e [K02951]
- 101147574: small subunit ribosomal protein S12e [K02951]
- 101148666: 40S ribosomal protein S12-like [K02951]
- 101149210: small subunit ribosomal protein S12e [K02951]
- RPS13 (101125995): 40S ribosomal protein S13 [K02953]
- 101139472: small subunit ribosomal protein S13e [K02953]
- 101144070: small subunit ribosomal protein S13e [K02953]
- RPS14 (101125925): 40S ribosomal protein S14 [K02955]
- 134757785: small subunit ribosomal protein S14e [K02955]
- 101131169: small subunit ribosomal protein S15Ae [K02957]
- RPS15A (101137203): 40S ribosomal protein S15a [K02957]
- 101148650: small subunit ribosomal protein S15Ae [K02957]
- 101150855: small subunit ribosomal protein S15Ae [K02957]
- 134758199: small subunit ribosomal protein S15Ae [K02957]
- 134759022: small subunit ribosomal protein S15Ae [K02957]
- RPS15 (101129785): LOW QUALITY PROTEIN: 40S ribosomal protein S15 [K02958]
- 101133825: 40S ribosomal protein S15 [K02958]
- 101140090: small subunit ribosomal protein S15e [K02958]
- RPS15 (129528814): small subunit ribosomal protein S15e [K02958]
- RPS16 (101126762): 40S ribosomal protein S16 isoform X2 [K02960]
- ZNF90 (101134578): zinc finger protein 90 isoform X3 [K02960]
- 101136982: 40S ribosomal protein S16-like isoform X1 [K02960]
- 109024358: 40S ribosomal protein S16-like isoform X1 [K02960]
- RPS17 (101136964): 40S ribosomal protein S17 [K02962]
- 101138607: small subunit ribosomal protein S17e [K02962]
- 101139924: small subunit ribosomal protein S17e [K02962]
- 134756682: small subunit ribosomal protein S17e [K02962]
- RPS18 (101145211): 40S ribosomal protein S18 [K02964]
- 101151540: 40S ribosomal protein S18-like [K02964]
- 129532449: small subunit ribosomal protein S18e [K02964]
- 101124919: small subunit ribosomal protein S19e [K02966]
- RPS19 (101133287): 40S ribosomal protein S19 [K02966]
- 101141974: small subunit ribosomal protein S20e [K02969]
- RPS20 (101146308): 40S ribosomal protein S20 [K02969]
- 109029163: LOW QUALITY PROTEIN: 40S ribosomal protein S20-like [K02969]
- RPS21 (101124970): 40S ribosomal protein S21 isoform X2 [K02971]
- 101125271: small subunit ribosomal protein S21e [K02971]
- RPS23 (101153221): 40S ribosomal protein S23 [K02973]
- 115932953: small subunit ribosomal protein S23e [K02973]
- 101129206: small subunit ribosomal protein S24e [K02974]
- 109023503: small subunit ribosomal protein S24e [K02974]
- RPS24 (109025113): 40S ribosomal protein S24 isoform X1 [K02974]
- RPS25 (101132730): 40S ribosomal protein S25 [K02975]
- 101129892: 40S ribosomal protein S26-like [K02976]
- 101130286: 40S ribosomal protein S26-like [K02976]
- 101133796: 40S ribosomal protein S26-like [K02976]
- RPS26 (101137666): 40S ribosomal protein S26 [K02976]
- 101138009: 40S ribosomal protein S26-like [K02976]
- 101140050: 40S ribosomal protein S26-like [K02976]
- 101141346: 40S ribosomal protein S26-like [K02976]
- 101143299: 40S ribosomal protein S26 [K02976]
- 101143647: 40S ribosomal protein S26-like [K02976]
- 101144988: 40S ribosomal protein S26-like [K02976]
- 101145780: 40S ribosomal protein S26-like [K02976]
- 101146854: 40S ribosomal protein S26-like [K02976]
- 101151078: 40S ribosomal protein S26-like [K02976]
- 101152650: 40S ribosomal protein S26-like [K02976]
- 109025715: 40S ribosomal protein S26-like [K02976]
- 115933545: 40S ribosomal protein S26-like [K02976]
- 134756773: small subunit ribosomal protein S26e [K02976]
- 101134687: ubiquitin-ribosomal protein eS31 fusion protein-like [K02977]
- RPS27A (101136689): ubiquitin-40S ribosomal protein S27a [K02977]
- 109023584: ubiquitin-ribosomal protein eS31 fusion protein-like [K02977]
- 109027020: ubiquitin-ribosomal protein eS31 fusion protein-like [K02977]
- RPS27 (101125011): 40S ribosomal protein S27 [K02978]
- 101125084: 40S ribosomal protein S27-like [K02978]
- 101126027: 40S ribosomal protein S27-like [K02978]
- 101131421: 40S ribosomal protein S27-like [K02978]
- 101132158: 40S ribosomal protein S27 [K02978]
- 101132832: 40S ribosomal protein S27-like [K02978]
- RPS27L (101137436): 40S ribosomal protein S27-like isoform X1 [K02978]
- 101137471: 40S ribosomal protein S27-like [K02978]
- 109027152: 40S ribosomal protein S27-like [K02978]
- 109028868: 40S ribosomal protein S27-like [K02978]
- 115930093: 40S ribosomal protein S27-like [K02978]
- 115935346: 40S ribosomal protein S27-like [K02978]
- 101127916: small subunit ribosomal protein S28e [K02979]
- RPS28 (101133049): 40S ribosomal protein S28 [K02979]
- RPS29 (101129386): 40S ribosomal protein S29 isoform X1 [K02980]
- 101152940: small subunit ribosomal protein S29e [K02980]
- 101154053: small subunit ribosomal protein S29e [K02980]
- 109025285: 40S ribosomal protein S29 [K02980]
- 109025864: small subunit ribosomal protein S29e [K02980]
- 109025960: 40S ribosomal protein S29-like [K02980]
- 109026691: small subunit ribosomal protein S29e [K02980]
- 109028865: 40S ribosomal protein S29-like [K02980]
- 129523807: small subunit ribosomal protein S29e [K02980]
- 129534693: small subunit ribosomal protein S29e [K02980]
- 134759030: small subunit ribosomal protein S29e [K02980]
- 101126577: small subunit ribosomal protein S2e [K02981]
- RPS2 (101131325): 40S ribosomal protein S2 [K02981]
- 101137478: small subunit ribosomal protein S2e [K02981]
- 101142804: 40S ribosomal protein S2-like [K02981]
- 101146120: small subunit ribosomal protein S2e [K02981]
- 101151037: small subunit ribosomal protein S2e [K02981]
- 101151121: small subunit ribosomal protein S2e [K02981]
- 109028360: small subunit ribosomal protein S2e [K02981]
- 115931577: small subunit ribosomal protein S2e [K02981]
- 129534058: small subunit ribosomal protein S2e [K02981]
- 101128102: uncharacterized protein LOC101128102 [K02983]
- FAU (101136434): ubiquitin-like protein fubi and ribosomal protein S30 [K02983]
- 101136911: ubiquitin-like FUBI-ribosomal protein eS30 fusion protein [K02983]
- 115936222: ubiquitin-like protein FUBI [K02983]
- 129532527: ubiquitin-like FUBI-ribosomal protein eS30 fusion protein [K02983]
- 101132345: small subunit ribosomal protein S3Ae [K02984]
- 101144197: 40S ribosomal protein S3a [K02984]
- 101145399: small subunit ribosomal protein S3Ae [K02984]
- 129534774: small subunit ribosomal protein S3Ae [K02984]
- 101146492: small subunit ribosomal protein S3e [K02985]
- RPS3 (101152945): 40S ribosomal protein S3 [K02985]
- 129526335: small subunit ribosomal protein S3e [K02985]
- RPS4X (101146544): 40S ribosomal protein S4, X isoform [K02987]
- RPS4Y1 (129530422): small subunit ribosomal protein S4e [K02987]
- RPS5 (101132936): 40S ribosomal protein S5 [K02989]
- 101131142: 40S ribosomal protein S6 [K02991]
- RPS7 (101128762): 40S ribosomal protein S7 [K02993]
- 101151846: small subunit ribosomal protein S7e [K02993]
- 115930422: small subunit ribosomal protein S7e [K02993]
- RPS8 (101141320): 40S ribosomal protein S8 [K02995]
- RPS9 (101147839): 40S ribosomal protein S9 [K02997]
- 101152662: small subunit ribosomal protein S9e [K02997]
- 101123958: 40S ribosomal protein SA-like [K02998]
- RPSA (101127826): 40S ribosomal protein SA [K02998]
- 101130079: 40S ribosomal protein SA-like [K02998]
- 101130686: 40S ribosomal protein SA-like [K02998]
- 101138859: small subunit ribosomal protein SAe [K02998]
- 101142220: small subunit ribosomal protein SAe [K02998]
- 101145104: small subunit ribosomal protein SAe [K02998]
- 101148649: small subunit ribosomal protein SAe [K02998]
- 101154352: 40S ribosomal protein SA-like [K02998]
- 109024647: 40S ribosomal protein SA-like [K02998]
- 115930187: small subunit ribosomal protein SAe [K02998]
- 115930615: 40S ribosomal protein SA-like [K02998]
- 129528351: small subunit ribosomal protein SAe [K02998]
- TNF (129534132): tumor necrosis factor [K03156]
- TNFRSF1A (101149216): tumor necrosis factor receptor superfamily member 1A [K03158]
- TRAF3 (101136595): TNF receptor-associated factor 3 [K03174]
- TRAF6 (101152087): TNF receptor-associated factor 6 [K03175; EC 2.3.2.27]
- 101135657: LOW QUALITY PROTEIN: von Willebrand factor-like [K03900]
- VWF (101142333): von Willebrand factor [K03900]
- FGA (101133862): fibrinogen alpha chain [K03903]
- FGB (101133258): fibrinogen beta chain [K03904]
- FGG (101134795): fibrinogen gamma chain [K03905]
- F13B (101131753): coagulation factor XIII B polypeptide [K03906]
- F13A1 (101144333): coagulation factor XIII A chain isoform X1 [K03917; EC 2.3.2.13]
- C1QA (129533651): complement C1q subcomponent subunit A [K03986]
- C1QB (101124764): complement C1q subcomponent subunit B [K03987]
- C1QC (101141927): complement C1q subcomponent subunit C isoform X1 [K03988]
- C4A (101146168): LOW QUALITY PROTEIN: complement C4-A [K03989]
- C4B (101148680): complement C4-B isoform X1 [K03989]
- C3 (101139062): complement C3 [K03990]
- 101141562: mannose-binding protein A [K03991]
- MBL2 (101148598): mannose-binding protein C [K03991]
- MASP1 (101144543): mannan-binding lectin serine protease 1 isoform X6 [K03992; EC 3.4.21.-]
- MASP2 (101126677): mannan-binding lectin serine protease 2 isoform X1 [K03993; EC 3.4.21.104]
- C5 (101138867): complement C5 isoform X6 [K03994]
- C6 (101148425): complement component C6 isoform X1 [K03995]
- C7 (101123977): complement component C7 [K03996]
- C8A (101138636): complement component C8 alpha chain [K03997]
- C8B (101138999): complement component C8 beta chain isoform X3 [K03998]
- C8G (101129591): complement component C8 gamma chain isoform X3 [K03999]
- C9 (101131679): complement component C9 [K04000]
- C3AR1 (101125636): C3a anaphylatoxin chemotactic receptor [K04009]
- C5AR1 (129528589): C5a anaphylatoxin chemotactic receptor 1 [K04010]
- AGTR1 (101128433): type-1 angiotensin II receptor [K04166]
- MAS1 (101144846): proto-oncogene Mas [K04303]
- EGFR (101126190): epidermal growth factor receptor isoform X1 [K04361; EC 2.7.10.1]
- MAPK3 (101135988): LOW QUALITY PROTEIN: mitogen-activated protein kinase 3 [K04371; EC 2.7.11.24]
- MAPK1 (101140164): mitogen-activated protein kinase 1 [K04371; EC 2.7.11.24]
- FOS (101127590): proto-oncogene c-Fos [K04379]
- TAB2 (101126531): TGF-beta-activated kinase 1 and MAP3K7-binding protein 2 [K04404]
- MAP3K7 (101144707): mitogen-activated protein kinase kinase kinase 7 isoform X2 [K04427; EC 2.7.11.25]
- MAPK8 (101124033): mitogen-activated protein kinase 8 isoform X2 [K04440; EC 2.7.11.24]
- MAPK10 (101133141): mitogen-activated protein kinase 10 isoform X1 [K04440; EC 2.7.11.24]
- MAPK9 (101152026): mitogen-activated protein kinase 9 isoform X1 [K04440; EC 2.7.11.24]
- MAPK12 (101134492): mitogen-activated protein kinase 12 isoform X1 [K04441; EC 2.7.11.24]
- MAPK11 (101134843): mitogen-activated protein kinase 11 [K04441; EC 2.7.11.24]
- MAPK13 (101148438): mitogen-activated protein kinase 13 isoform X3 [K04441; EC 2.7.11.24]
- MAPK14 (101152640): mitogen-activated protein kinase 14 isoform X1 [K04441; EC 2.7.11.24]
- JUN (101145729): transcription factor AP-1 [K04448]
- CHUK (101137405): inhibitor of nuclear factor kappa-B kinase subunit alpha isoform X1 [K04467; EC 2.7.11.10]
- IL1B (101130571): interleukin-1 beta [K04519]
- STAT3 (101135038): signal transducer and activator of transcription 3 isoform X1 [K04692]
- IRF9 (101146951): interferon regulatory factor 9 isoform X4 [K04693]
- MYD88 (101141837): myeloid differentiation primary response protein MyD88 [K04729]
- IRAK1 (101140803): interleukin-1 receptor-associated kinase 1 isoform X1 [K04730; EC 2.7.11.1]
- IRAK4 (101141826): interleukin-1 receptor-associated kinase 4 isoform X1 [K04733; EC 2.7.11.1]
- NFKBIA (101128204): NF-kappa-B inhibitor alpha [K04734]
- RELA (101150285): transcription factor p65 [K04735]
- IL6R (101130311): interleukin-6 receptor subunit alpha isoform X1 [K05055]
- IL6ST (101153224): interleukin-6 receptor subunit beta isoform X1 [K05060]
- IFNAR1 (101141158): interferon alpha/beta receptor 1 [K05130]
- IFNAR2 (101140784): interferon alpha/beta receptor 2 isoform X1 [K05131]
- TLR3 (101141488): toll-like receptor 3 precursor [K05401]
- TLR7 (101151944): toll-like receptor 7 [K05404]
- IL6 (101151687): interleukin-6 isoform X1 [K05405]
- IL12A (101150677): interleukin-12 subunit alpha isoform X1 [K05406]
- TBK1 (101138038): serine/threonine-protein kinase TBK1 isoform X1 [K05410; EC 2.7.11.10]
- IRF3 (101144709): interferon regulatory factor 3 isoform X2 [K05411]
- IFNA21 (101137870): interferon alpha-21 [K05414]
- 101138981: interferon alpha-17 [K05414]
- 101139336: interferon alpha-16 [K05414]
- 101139713: interferon alpha-14 [K05414]
- 101140412: interferon alpha-5 [K05414]
- IFNA6 (101141176): interferon alpha-6 [K05414]
- 101141543: interferon alpha-1/13 [K05414]
- IFNA2 (101141916): interferon alpha-2 [K05414]
- IFNA8 (101142301): interferon alpha-8 [K05414]
- 101142673: interferon alpha-1/13 [K05414]
- 115935827: interferon alpha-4 [K05414]
- 115935828: interferon alpha-7 [K05414]
- 115935829: interferon alpha-4-like [K05414]
- 115935831: interferon alpha-16-like [K05414]
- 115935832: interferon alpha-7 [K05414]
- 115935833: interferon alpha-7 [K05414]
- 115935834: interferon alpha-7 [K05414]
- 134756937: interferon alpha [K05414]
- IFNB1 (101137136): interferon beta [K05415]
- CSF3 (101145303): granulocyte colony-stimulating factor isoform X1 [K05423]
- IL12B (101141274): interleukin-12 subunit beta [K05425]
- CSF2 (101133274): granulocyte-macrophage colony-stimulating factor [K05427]
- IL2 (101132394): interleukin-2 [K05429]
- SYK (101138129): tyrosine-protein kinase SYK isoform X1 [K05855; EC 2.7.10.2]
- PLCG2 (101133643): 1-phosphatidylinositol 4,5-bisphosphate phosphodiesterase gamma-2 [K05859; EC 3.1.4.11]
- ADAM17 (101152705): disintegrin and metalloproteinase domain-containing protein 17 [K06059; EC 3.4.24.86]
- FCGR2A (101130688): low affinity immunoglobulin gamma Fc region receptor II-a isoform X4 [K06472]
- SELP (101148237): P-selectin isoform X3 [K06496]
- NRP1 (101143773): neuropilin-1 isoform X1 [K06724]
- 101133851: putative V-set and immunoglobulin domain-containing-like protein IGHV1OR21-1 [K06856]
- 109023154: immunoglobulin heavy chain [K06856]
- 109023156: putative V-set and immunoglobulin domain-containing-like protein IGHV4OR15-8 [K06856]
- 115930553: uncharacterized protein LOC115930553 [K06856]
- 115930559: uncharacterized protein LOC115930559 [K06856]
- IKBKB (101141659): inhibitor of nuclear factor kappa-B kinase subunit beta isoform X1 [K07209; EC 2.7.11.10]
- IKBKG (101145841): NF-kappa-B essential modulator isoform X1 [K07210]
- 115932121: NF-kappa-B essential modulator-like [K07210]
- IKBKE (101125384): inhibitor of nuclear factor kappa-B kinase subunit epsilon isoform X1 [K07211; EC 2.7.11.10]
- HBEGF (101138938): proheparin-binding EGF-like growth factor [K08523]
- TMPRSS2 (101134135): transmembrane protease serine 2 isoform X4 [K09633; EC 3.4.21.122]
- ACE2 (101142534): angiotensin-converting enzyme 2 [K09708; EC 3.4.17.23]
- CXCL8 (101130732): interleukin-8 [K10030]
- TLR2 (101128447): toll-like receptor 2 precursor [K10159]
- TLR4 (101148715): toll-like receptor 4 precursor [K10160]
- TLR8 (101152298): toll-like receptor 8 isoform X2 [K10170]
- JAK1 (101133331): tyrosine-protein kinase JAK1 [K11217; EC 2.7.10.2]
- TYK2 (101129051): non-receptor tyrosine-protein kinase TYK2 isoform X1 [K11219; EC 2.7.10.2]
- STAT1 (101131770): signal transducer and activator of transcription 1-alpha/beta [K11220]
- STAT2 (101146695): signal transducer and activator of transcription 2 isoform X1 [K11221]
- ISG15 (129532446): ubiquitin-like protein ISG15 [K12159]
- RIGI (101135326): probable ATP-dependent RNA helicase DDX58 [K12646; EC 5.6.2.6]
- IFIH1 (101142588): interferon-induced helicase C domain-containing protein 1 [K12647; EC 5.6.2.6]
- MAVS (101129182): mitochondrial antiviral-signaling protein [K12648]
- STING1 (101133875): stimulator of interferon genes protein isoform X1 [K12654]
- CXCL10 (101147442): C-X-C motif chemokine 10 [K12671]
- NLRP3 (101125506): NACHT, LRR and PYD domains-containing protein 3 isoform X1 [K12800]
- ADAR (101134621): double-stranded RNA-specific adenosine deaminase isoform X4 [K12968; EC 3.5.4.37]
- OAS1 (101128307): LOW QUALITY PROTEIN: 2'-5'-oligoadenylate synthase 1 [K14216; EC 2.7.7.84]
- OAS2 (101128904): 2'-5'-oligoadenylate synthase 2 [K14216; EC 2.7.7.84]
- OAS3 (101129249): 2'-5'-oligoadenylate synthase 3 isoform X2 [K14216; EC 2.7.7.84]
- CCL2 (101134802): C-C motif chemokine 2 [K14624]
- MX2 (101132947): interferon-induced GTP-binding protein Mx2 [K14754]
- MX1 (101133302): interferon-induced GTP-binding protein Mx1 [K14754]
- EIF2AK2 (101133221): interferon-induced, double-stranded RNA-activated protein kinase [K16195; EC 2.7.11.1]
- CGAS (101146170): cyclic GMP-AMP synthase isoform X1 [K17834; EC 2.7.7.86]
- PRKCB (101150691): protein kinase [K19662; EC 2.7.11.13]
- PRKCG (101139074): protein kinase [K19663; EC 2.7.11.13]
- CYBB (101144859): cytochrome b-245 heavy chain [K21421; EC 1.-.-.-]

This pathway is Coronavirus disease - COVID-19 - Gorilla gorilla gorilla (western lowland gorilla).
KEGG pathway ggo05171
